# Redox homeostasis > ascorbate-based redox regulation > glutathione reductase (GR)

Organism: Elaeis guineensis
Source: MapMan bin assignment (PLAZA 5.0)

Genes assigned to this bin (4):
p5.00_sc00074_p0035, p5.00_sc00076_p0067, p5.00_sc00145_p0017, p5.00_sc00284_p0027

Identifier: 10.5.4
Parent bin: Redox homeostasis > ascorbate-based redox regulation
